AGORA2 Prevotella bryantii B14: genome-scale metabolic model of Prevotella bryantii B14 (version 2.01)
AGORA2 reconstructs the metabolism of human-associated microbes: drafts from KBase/ModelSEED refined with the DEMETER pipeline (Heinken et al. 2023, PMID 36658342).

The model has 2027 reactions, 1771 metabolites and 709 genes. Metabolites by compartment: cytoplasm 913, extracellular 429, periplasm 429.
Reactions are grouped by the subsystem they have in other AGORA2 strains.

Subsystems (reactions, genes):
- Transport, periplasmatic: 533, 0
- Exchange/demand reaction: 443, 102
- Drug metabolism: 176, 7
- Glycerophospholipid metabolism: 111, 14
- Fatty acid synthesis: 88, 16
- Nucleotide interconversion: 63, 35
- Folate metabolism: 30, 24
- Lipopolysaccharide biosynthesis: 30, 19
- Cell wall biosynthesis: 29, 19
- Valine, leucine, and isoleucine metabolism: 26, 14
- Glycolysis/gluconeogenesis: 21, 24
- Arginine and proline metabolism: 20, 20
- Methionine and cysteine metabolism: 18, 28
- Peptide metabolism: 18, 4
- NAD metabolism: 17, 19
- Citric acid cycle: 16, 17
- Pentose and glucuronate interconversions: 15, 26
- Vitamin B12 metabolism: 15, 18
- Fructose and mannose metabolism: 15, 17
- Pentose phosphate pathway: 14, 19
- Terpenoid backbone biosynthesis: 14, 12
- Starch and sucrose metabolism: 13, 14
- Vitamin B2 metabolism: 13, 16
- Glycine, serine, alanine, and threonine metabolism: 13, 15
- Pyrimidine catabolism: 13, 13
- CoA synthesis: 12, 10
- Aminosugar metabolism: 12, 18
- Pyruvate metabolism: 12, 11
- Purine synthesis: 12, 11
- Ubiquinone and other terpenoid-quinone biosynthesis: 12, 11
- Phenylalanine metabolism: 12, 17
- Histidine metabolism: 12, 10
- Purine catabolism: 11, 13
- Thiamine metabolism: 11, 13
- Pyrimidine synthesis: 11, 15
- Vitamin B6 metabolism: 10, 10
- Alanine and aspartate metabolism: 9, 15
- Tryptophan metabolism: 9, 13
- Propanoate metabolism: 8, 11
- Heme synthesis: 8, 7
- Lysine metabolism: 7, 6
- Urea cycle: 7, 6
- Plant polysaccharide degradation: 7, 2
- Galactose metabolism: 7, 22
- Glutamate metabolism: 6, 16
- Transport: 6, 0
- Tyrosine metabolism: 5, 10
- Sulfur metabolism: 5, 8
- Nucleotide salvage pathway: 4, 3
- Cholesterol metabolism: 4, 3
- Glyoxylate and dicarboxylate metabolism: 4, 4
- Reactions with no subsystem: 4, 0
- Fatty acid oxidation: 3, 6
- Respiration: 3, 1
- Unassigned: 3, 3
- Ascorbate and aldarate metabolism: 2, 4
- Aminobenzoate degradation: 2, 2
- Beta-alanine metabolism: 2, 2
- Glutathione metabolism: 2, 6
- Nucleotide sugar metabolism: 2, 5
- tRNA Charging: 2, 2
- Others: 2, 2
- Biotin metabolism: 1, 1
- Benzoate degradation: 1, 1
- Heparan sulfate degradation: 1, 4
- Tetrahydrobiopterin metabolism: 1, 1
- Miscellaneous: 1, 1
- Squalene and cholesterol synthesis: 1, 2
- Inositol phosphate metabolism: 1, 1
- O-glycan degradation: 1, 4
- Nitrogen metabolism: 1, 2
- Oxidative phosphorylation: 1, 1
- Carbon fixation in photosynthetic organisms: 1, 1
- ROS detoxification: 1, 2
- Zeatin biosynthesis: 1, 1

Biomass reaction biomass262: 0.0030965 10-Formyltetrahydrofolate + 0.0030965 2-Demethylmenaquinone 8 + 0.0030965 5-Methyltetrahydrofolate + 0.0030965 acyl carrier protein + 0.025011 Peptidoglycan polymer (n subunits) + 0.0030965 Adenosylcobalamin + 0.42793 L-alanine + 0.0030965 S-Adenosyl-L-methionine + 0.2467 L-arginine + 0.20083 L-asparagine + 0.20083 L-aspartate + 40.1102 ATP + 0.0030965 calcium(2+) + 0.0030965 Chloride + 0.010648 cardiolipin (tetraoctadecanoyl, n-C18:0) + 0.010648 cardiolipin (14-methyl-hexadecanoyl, anteiso-C17) + 0.010648 cardiolipin (15-methyl-hexadecanoyl, iso-C17) + 0.0030965 Coenzyme A + 0.0030965 Co2+ + 0.025011 core oligosaccharide lipid A + 0.084104 CTP + 0.0030965 Cu2+ + 0.076146 L-cysteine + 0.019531 dATP + 0.012514 dCTP + 0.012514 dGTP + DNA replication + 0.02504 dTDP-L-rhamnose + 0.019531 dTTP + 0.0030965 Flavin adenine dinucleotide oxidized + 0.0030965 Fe2+ + 0.0030965 Fe3+ + 0.21909 L-glutamine + 0.21909 L-glutamate + 0.50987 Glycine + 0.0030965 Reduced glutathione + 0.13541 GTP + 35.5403 Water + 0.079264 L-histidine + 0.2418 L-isoleucine + 0.0030965 potassium + 0.02504 KDO(2)-lipid IV(A) with laurate + 0.37539 L-leucine + 0.28544 L-lysine + 0.1278 L-methionine + 0.0030965 magnesium + 0.0030965 Mn2+ + 0.0030965 Menaquinone 8 + 0.0030965 Nicotinamide adenine dinucleotide + 0.0030965 Nicotinamide adenine dinucleotide phosphate + 0.010648 phosphatidylethanolamine (dioctadecanoyl, n-C18:0) + 0.010648 Phosphatidylethanolamine (14-methyl-hexadecanoyl, anteiso-C17) + 0.010648 Phosphatidylethanolamine (15-methyl-hexadecanoyl, iso-C17) + 0.010648 Phosphatidylglycerol (dioctadecanoyl, n-C18:0) + 0.010648 Phosphatidylglycerol (14-methyl-hexadecanoyl, anteiso-C17) + 0.010648 Phosphatidylglycerol (15-methyl-hexadecanoyl, iso-C17) + 0.15452 L-phenylalanine + 0.0030965 Protoheme + 0.18435 L-proline + Protein biosynthesis + 0.0030965 Putrescine + 0.0030965 Pyridoxal 5-phosphate + 0.0030965 Ubiquinone-8 + 0.0030965 Riboflavin + RNA transcription + 0.17946 L-serine + 0.0030965 Siroheme + 0.0030965 sulfate + 0.0030965 Spermidine + 0.0030965 5,6,7,8-Tetrahydrofolate + 0.0030965 Thiamine diphosphate + 0.21107 L-threonine + 0.047202 L-tryptophan + 0.12068 L-tyrosine + 0.025011 Undecaprenyl diphosphate + 0.090832 UTP + 0.35223 L-valine + 0.0030965 Zinc => 0.025011 Peptidoglycan polymer (n-1 subunits) + 40 ADP + 0.0030965 apoprotein + Produced biomass + 0.0030965 Cobinamide + 0.0030965 5,6-Dimethylbenzimidazole + 40 proton + 39.9969 hydrogenphosphate + 0.48461 Diphosphate